Pathway: Ubiquitin mediated proteolysis - Clavelina lepadiformis (light-bulb sea squirt)
KEGG pathway clep04120
Organism: Clavelina lepadiformis (light-bulb sea squirt) (Eukaryotes > Animals > other Chordates > Tunicates)
Derived from the reference map by orthology, which does not show that the pathway is active here.
Only part of this genome's gene assignments is listed here.
Class: Genetic Information Processing > Folding, sorting and degradation

[Genes]
* 143446150: ubiquitin-conjugating enzyme E2 R2-like [K02207; EC 2.3.2.23]
* 143447090: ubiquitin-large subunit ribosomal protein L40e [K02927]
* 143445047: ubiquitin-small subunit ribosomal protein S27Ae [K02977]
* 143471251: S-phase kinase-associated protein 1 [K03094]
* 143446999: TNF receptor-associated factor 6 [K03175; EC 2.3.2.27]
* 143448302: ubiquitin-activating enzyme E1 [K03178; EC 6.2.1.45]
* 143465798: cullin 1 [K03347]
* 143445194: anaphase-promoting complex subunit 1 [K03348]
* 143468801: anaphase-promoting complex subunit 2 [K03349]
* 143458506: anaphase-promoting complex subunit 3 [K03350]
* 143469239: anaphase-promoting complex subunit 5 [K03352]
* 143459241: anaphase-promoting complex subunit 6 [K03353]
* 143461337: anaphase-promoting complex subunit 7 [K03354]
* 143452838: anaphase-promoting complex subunit 10 [K03357]
* 143459499: F-box and WD-40 domain protein 1/11 [K03362]
* 143459467: cell division cycle 20, cofactor of APC complex [K03363]
* 143458608: cell division cycle 20-like protein 1, cofactor of APC complex [K03364]
* 143447052: E3 ubiquitin-protein ligase RBX1 [K03868; EC 2.3.2.32]
* 143448829: cullin 3 [K03869]
* 143451528: cullin 2 [K03870]
* 143450795: elongin-C [K03872]
* 143446108: elongin-B [K03873]
* 143460718: F-box and leucine-rich repeat protein 1 (S-phase kinase-associated protein 2) [K03875]
* 143452709: E3 ubiquitin-protein ligase SIAH1 [K04506; EC 2.3.2.27]
* 143444867: ubiquitin-conjugating enzyme E2 L3 [K04552; EC 2.3.2.23]
* 143445502: ubiquitin-conjugating enzyme E2 J2 [K04554; EC 2.3.2.23]
* 143473194: ubiquitin-conjugating enzyme (huntingtin interacting protein 2) [K04649; EC 2.3.2.23]
* 143462442: E3 SUMO-protein ligase PIAS1 [K04706; EC 2.3.2.-]
* 143445888: E3 ubiquitin-protein ligase CBL [K04707; EC 2.3.2.27]
* 143451610: E3 ubiquitin-protein ligase Mdm2 [K06643; EC 2.3.2.27]
* 143452546: ubiquitin-conjugating enzyme E2 C [K06688; EC 2.3.2.23]
* 143470463: ubiquitin-conjugating enzyme E2-17 kDa-like isoform X1 [K06689; EC 2.3.2.23]
* 143460998: Rho-related BTB domain-containing protein 1/2 [K07868]
* 143444249: midline 1 [K08285; EC 2.3.2.27]
* 143462770: ubiquitin B/C [K08770]
* 143453261: STIP1 homology and U-box containing protein 1 [K09561; EC 2.3.2.27]
* 143448271: E3 ubiquitin-protein ligase RFWD2 [K10143; EC 2.3.2.27]
* 143444306: RING finger and CHY zinc finger domain-containing protein 1 [K10144; EC 2.3.2.27]
* 143445813: F-box/WD repeat-containing protein 7-like isoform X1 [K10260]
* 143461538: de-etiolated-1 [K10571]
* 143469190: ubiquitin-conjugating enzyme E2 B [K10574; EC 2.3.2.23]
* 143448776: ubiquitin-conjugating enzyme E2 G1 [K10575; EC 2.3.2.23]
* 143459962: ubiquitin-conjugating enzyme E2 H [K10576; EC 2.3.2.23]
* 143465151: ubiquitin-conjugating enzyme E2 I [K10577]
* 143458656: ubiquitin-conjugating enzyme E2 J1 [K10578; EC 2.3.2.23]
* 143449141: ubiquitin-conjugating enzyme E2 M [K10579; EC 2.3.2.34]
* 143459270: ubiquitin-conjugating enzyme E2 N [K10580; EC 2.3.2.23]
* 143451719: ubiquitin-conjugating enzyme E2 S [K10583; EC 2.3.2.23]
* 143459283: ubiquitin-protein ligase E3 A [K10587; EC 2.3.2.26]
* 143462383: ubiquitin-protein ligase E3 B [K10588; EC 2.3.2.26]
* 143459314: ubiquitin-protein ligase E3 C [K10589; EC 2.3.2.26]
* 143448884: E3 ubiquitin-protein ligase TRIP12 [K10590; EC 2.3.2.26]
* 143445190: E3 ubiquitin-protein ligase NEDD4 [K10591; EC 2.3.2.26]
* 143445429: E3 ubiquitin-protein ligase HUWE1 [K10592; EC 2.3.2.26]
* 143471380: E3 ubiquitin-protein ligase EDD1 [K10593; EC 2.3.2.26]
* 143470329: E3 ubiquitin-protein ligase HERC2 [K10595; EC 2.3.2.26]
* 143448631: ubiquitin conjugation factor E4 B [K10597; EC 2.3.2.27]
* 143459451: peptidyl-prolyl cis-trans isomerase-like 2 [K10598; EC 5.2.1.8]
* 143451867: pre-mRNA-processing factor 19 [K10599; EC 2.3.2.27]
* 143463293: E3 ubiquitin-protein ligase synoviolin [K10601; EC 2.3.2.27]
* 143463072: E3 ubiquitin-protein ligase FANCL [K10606; EC 2.3.2.27]
* 143448348: tripartite motif-containing protein 37 [K10608; EC 2.3.2.27]
* 143466150: cullin 4 [K10609]
* 143459426: DNA damage-binding protein 1 [K10610]
* 143469996: cullin 5 [K10612]
* 143453258: ubiquitin-like 1-activating enzyme E1 A [K10684; EC 6.2.1.45]
* 143465770: NEDD8-activating enzyme E1 [K10686; EC 6.2.1.64]
* 143469569: ubiquitin-conjugating enzyme E2 W [K10688; EC 2.3.2.23, 2.3.2.25]
* 143445386: anaphase-promoting complex subunit 13 [K12456]
* 143468908: ubiquitin-conjugating enzyme E2 E [K20217; EC 2.3.2.23]
* 143463176: anaphase-promoting complex subunit 15 [K25228]
